Protein biosynthesis > ribosome biogenesis > small ribosomal subunit (SSU) > SSU processome > pre-40S ribosomal subunit nuclear assembly > UtpA module > assembly factor (UTP10)
Musa acuminata, MapMan bin assignment (PLAZA 5.0)

Identifier: 17.1.3.2.1.2.2
Parent bin: Protein biosynthesis > ribosome biogenesis > small ribosomal subunit (SSU) > SSU processome > pre-40S ribosomal subunit nuclear assembly > UtpA module

Genes assigned to this bin (1):
- Ma11_g04510
